Fatty acid biosynthesis - Schistosoma haematobium (urinary blood fluke)
KEGG pathway shx00061
Organism: Schistosoma haematobium (urinary blood fluke) (Eukaryotes > Animals > other Protostomes > Flatworms)
The steps and any description are KEGG's general ones. This genome's genes are matched to them by orthology.
Class: Metabolism > Lipid metabolism

Reactions:
But-2-enoyl-[acyl-carrier protein] <=> Butyryl-[acp]. Butyryl-[acp] + NADP+ <=> But-2-enoyl-[acyl-carrier protein] + NADPH + H+ (R04430, EC 1.3.1.-). Catalysed by mitochondrial enoyl-[acyl-carrier protein] reductase / trans-2-enoyl-CoA reductase: MS3_00005326.
trans-Hex-2-enoyl-[acp] <=> Hexanoyl-[acp]. Hexanoyl-[acp] + NADP+ <=> trans-Hex-2-enoyl-[acp] + NADPH + H+ (R04956, EC 1.3.1.-). Catalysed by mitochondrial enoyl-[acyl-carrier protein] reductase / trans-2-enoyl-CoA reductase: MS3_00005326.
trans-Oct-2-enoyl-[acp] <=> Octanoyl-[acp]. Octanoyl-[acp] + NADP+ <=> trans-Oct-2-enoyl-[acp] + NADPH + H+ (R04959, EC 1.3.1.-). Catalysed by mitochondrial enoyl-[acyl-carrier protein] reductase / trans-2-enoyl-CoA reductase: MS3_00005326.
trans-Dec-2-enoyl-[acp] <=> Decanoyl-[acp]. Decanoyl-[acp] + NADP+ <=> trans-Dec-2-enoyl-[acp] + NADPH + H+ (R04962, EC 1.3.1.-). Catalysed by mitochondrial enoyl-[acyl-carrier protein] reductase / trans-2-enoyl-CoA reductase: MS3_00005326.
trans-Dodec-2-enoyl-[acp] <=> Dodecanoyl-[acyl-carrier protein]. Dodecanoyl-[acyl-carrier protein] + NADP+ <=> trans-Dodec-2-enoyl-[acp] + NADPH + H+ (R04725, EC 1.3.1.-). Catalysed by mitochondrial enoyl-[acyl-carrier protein] reductase / trans-2-enoyl-CoA reductase: MS3_00005326.
trans-Tetradec-2-enoyl-[acp] <=> Tetradecanoyl-[acp]. Tetradecanoyl-[acp] + NADP+ <=> trans-Tetradec-2-enoyl-[acp] + NADPH + H+ (R04967, EC 1.3.1.-). Catalysed by mitochondrial enoyl-[acyl-carrier protein] reductase / trans-2-enoyl-CoA reductase: MS3_00005326.
trans-Hexadec-2-enoyl-[acp] <=> Hexadecanoyl-[acp]. Hexadecanoyl-[acp] + NADP+ <=> trans-Hexadec-2-enoyl-[acp] + NADPH + H+ (R04970, EC 1.3.1.-). Catalysed by mitochondrial enoyl-[acyl-carrier protein] reductase / trans-2-enoyl-CoA reductase: MS3_00005326.
Malonyl-CoA => Malonyl-[acyl-carrier protein]. Malonyl-CoA + Acyl-carrier protein <=> CoA + Malonyl-[acyl-carrier protein] (R01626, EC 2.3.1.39). Catalysed by [acyl-carrier-protein] S-malonyltransferase: MS3_00006241.
Hexadecanoic acid => Palmitoyl-CoA. ATP + Hexadecanoic acid + CoA <=> AMP + Palmitoyl-CoA + Diphosphate (R01280, EC 6.2.1.3). Catalysed by long-chain-fatty-acid---CoA ligase: ACSL4_1 (MS3_00003879), ACSL6_5 (MS3_00004268), ACSL6_10 (MS3_00010334), ACSL5_1 (MS3_00010378).
trans-2,3-Dehydroacyl-[acyl-carrier protein] <=> Acyl-[acyl-carrier protein]. Acyl-[acyl-carrier protein] + NADP+ <=> trans-2,3-Dehydroacyl-[acyl-carrier protein] + NADPH + H+ (R01404, EC 1.3.1.-). Catalysed by mitochondrial enoyl-[acyl-carrier protein] reductase / trans-2-enoyl-CoA reductase: MS3_00005326.
Long-chain fatty acid => Long-chain acyl-CoA. ATP + Long-chain fatty acid + CoA <=> AMP + Diphosphate + Long-chain acyl-CoA (R00390, EC 6.2.1.3). Catalysed by long-chain-fatty-acid---CoA ligase: ACSL4_1, ACSL6_5, ACSL6_10, ACSL5_1.

Other genes on the map:
NDUFAB1 (MS3_00002609): NADH dehydrogenase 1, alpha/beta subcomplex subunit 1 ndufab1/ACP [K03955]

Modules complete in this genome:
beta-Oxidation, acyl-CoA synthesis (M00086)
